Organism: Daucus carota
Source: MapMan bin assignment (PLAZA 5.0)

Genes assigned to this bin (2):
- DCAR_010405
- DCAR_007438

MapMan bin: Protein homeostasis > proteolysis > metallopeptidase activities > FtsH endopeptidase activities > FtsH mitochondrial protease complexes > FtsH3/10 matrix-AAA protease heterodimers > component Fts3/10
Identifier: 19.4.5.8.1.2.1
Parent bin: Protein homeostasis > proteolysis > metallopeptidase activities > FtsH endopeptidase activities > FtsH mitochondrial protease complexes > FtsH3/10 matrix-AAA protease heterodimers
